Pathway: Vitamin B6 metabolism - Staphylococcus felis
KEGG pathway sfq00750
Organism: Staphylococcus felis (Prokaryotes > Bacteria > Bacilli > Staphylococcus)
Derived from the reference map by orthology, which does not show that the pathway is active here.
Only part of this genome's gene assignments is listed here.
Class: Metabolism > Metabolism of cofactors and vitamins

Reactions:
- D-Ribose 5-phosphate + D-Glyceraldehyde 3-phosphate + L-Glutamine => Pyridoxal phosphate. D-Ribose 5-phosphate + D-Glyceraldehyde 3-phosphate + L-Glutamine <=> Pyridoxal phosphate + L-Glutamate + 3 H2O + Orthophosphate (R10089, EC 4.3.3.6). Catalysed by pyridoxal 5'-phosphate synthase pdxS subunit: C7J90_02055; pyridoxal 5'-phosphate synthase pdxT subunit: pdxT (C7J90_02050).
- O-Phospho-4-hydroxy-L-threonine => 4-Hydroxy-L-threonine. O-Phospho-4-hydroxy-L-threonine + H2O <=> 4-Hydroxy-L-threonine + Orthophosphate (R05086, EC 4.2.3.1). Catalysed by threonine synthase: C7J90_08420.
- Pyridoxal => Pyridoxal phosphate. ATP + Pyridoxal <=> ADP + Pyridoxal phosphate (R00174, EC 2.7.1.35). Catalysed by pyridoxine kinase: thiD (C7J90_01795).
- Pyridoxine => Pyridoxine phosphate. ATP + Pyridoxine <=> ADP + Pyridoxine phosphate (R01909, EC 2.7.1.35). Catalysed by pyridoxine kinase: thiD.
- Pyridoxamine => Pyridoxamine phosphate. ATP + Pyridoxamine <=> ADP + Pyridoxamine phosphate (R02493, EC 2.7.1.35). Catalysed by pyridoxine kinase: thiD.

Modules complete in this genome:
- Pyridoxal phosphate biosynthesis, R5P + glyceraldehyde-3P + glutamine => pyridoxal-P (M00916)
